# Lysine degradation - Sodalis glossinidius
KEGG pathway sgl00310
Organism: Sodalis glossinidius (Prokaryotes > Bacteria > Enterobacteria > Sodalis)
The steps and any description are KEGG's general ones. This genome's genes are matched to them by orthology.
Class: Metabolism > Amino acid metabolism

Reactions
* 5-Oxopentanoate <=> Glutarate. 5-Oxopentanoate + NAD+ + H2O <=> Glutarate + NADH + H+ (R02401, EC 1.2.1.20). Catalysed by succinate-semialdehyde dehydrogenase / glutarate-semialdehyde dehydrogenase: SG0164.
* [Dihydrolipoyllysine-residue succinyltransferase] S-glutaryldihydrolipoyllysine => Glutaryl-CoA. Glutaryl-CoA + Enzyme N6-(dihydrolipoyl)lysine <=> CoA + [Dihydrolipoyllysine-residue succinyltransferase] S-glutaryldihydrolipoyllysine (R02571, EC 2.3.1.61). Catalysed by 2-oxoglutarate dehydrogenase E2 component (dihydrolipoamide succinyltransferase): SG0877.
* Enzyme N6-(dihydrolipoyl)lysine => Enzyme N6-(lipoyl)lysine. Enzyme N6-(dihydrolipoyl)lysine + NAD+ <=> Enzyme N6-(lipoyl)lysine + NADH + H+ (R07618, EC 1.8.1.4). Catalysed by dihydrolipoyl dehydrogenase: SG0469.
